Propanoate metabolism - Virgibacillus halodenitrificans
KEGG pathway vhl00640
Organism: Virgibacillus halodenitrificans (Prokaryotes > Bacteria > Bacilli > Virgibacillus)
Projected from a reference pathway through KEGG orthologs, so not all of it need apply to this organism.
Class: Metabolism > Carbohydrate metabolism

Reactions:
Propanoyl-CoA <=> Propenoyl-CoA. Electron-transferring flavoprotein + Propanoyl-CoA <=> Reduced electron-transferring flavoprotein + Propenoyl-CoA (R04432, EC 1.3.8.1). Catalysed by butyryl-CoA dehydrogenase: BME96_16960.
3-Oxopropanoate => Acetyl-CoA. 3-Oxopropanoate + CoA + NAD+ <=> Acetyl-CoA + CO2 + NADH + H+ (R00705, EC 1.2.1.18, 1.2.1.27). Catalysed by malonate-semialdehyde dehydrogenase (acetylating) / methylmalonate-semialdehyde dehydrogenase: BME96_14705.
3-Oxopropanoate => Acetyl-CoA. 3-Oxopropanoate + CoA + NADP+ <=> Acetyl-CoA + CO2 + NADPH + H+ (R00706, EC 1.2.1.18). Catalysed by malonate-semialdehyde dehydrogenase (acetylating) / methylmalonate-semialdehyde dehydrogenase: BME96_14705.
Propanoyl-CoA => (S)-Methylmalonyl-CoA. ATP + Propanoyl-CoA + HCO3- <=> ADP + Orthophosphate + (S)-Methylmalonyl-CoA (R01859, EC 6.4.1.3). Catalysed by propionyl-CoA carboxylase beta subunit: BME96_09345.
(R)-Methylmalonyl-CoA <=> Succinyl-CoA (R00833, EC 5.4.99.2). Catalysed by methylmalonyl-CoA mutase, N-terminal domain: BME96_09335; methylmalonyl-CoA mutase, C-terminal domain: BME96_09340.
Oxaloacetate + Propanoyl-CoA <=> 2-Methylcitrate. 2-Methylcitrate + CoA <=> Propanoyl-CoA + Oxaloacetate + H2O (R00931, EC 2.3.3.5). Catalysed by 2-methylcitrate synthase: BME96_07615.
(Z)-But-2-ene-1,2,3-tricarboxylate <=> (2S,3R)-3-Hydroxybutane-1,2,3-tricarboxylate. (2S,3R)-3-Hydroxybutane-1,2,3-tricarboxylate <=> (Z)-But-2-ene-1,2,3-tricarboxylate + H2O (R04425, EC 4.2.1.99). Catalysed by aconitate hydratase A / 2-methylisocitrate dehydratase: BME96_10240, BME96_11765.
(2S,3R)-3-Hydroxybutane-1,2,3-tricarboxylate <=> Succinate. (2S,3R)-3-Hydroxybutane-1,2,3-tricarboxylate <=> Pyruvate + Succinate (R00409, EC 4.1.3.30). Catalysed by isocitrate/methylisocitrate lyase: BME96_12805.
Propanoyl-CoA <=> Propionyladenylate. Propionyladenylate + CoA <=> AMP + Propanoyl-CoA (R00926, EC 6.2.1.1). Catalysed by acetyl-CoA synthetase: BME96_00145, BME96_03160.
Propionyladenylate <=> Propanoate. ATP + Propanoate <=> Diphosphate + Propionyladenylate (R01354, EC 6.2.1.1). Catalysed by acetyl-CoA synthetase: BME96_00145, BME96_03160.
Propanoate <=> Propanoyl-CoA. ATP + Propanoate + CoA <=> ADP + Orthophosphate + Propanoyl-CoA (R00920, EC 6.2.1.13). Catalysed by acetate---CoA ligase (ADP-forming): BME96_12040.
Propanoyl phosphate <=> Propanoyl-CoA. Propanoyl-CoA + Orthophosphate <=> Propanoyl phosphate + CoA (R00921, EC 2.3.1.8). Catalysed by phosphate acetyltransferase: BME96_17030.
2-Oxobutanoate <=> Propanoyl-CoA. 2-Oxobutanoate + CoA <=> Propanoyl-CoA + Formate (R06987, EC 2.3.1.54). Catalysed by formate C-acetyltransferase: BME96_06805.
Thiamin diphosphate + 2-Oxobutanoate => 2-(alpha-Hydroxypropyl)thiamine diphosphate. 2-Oxobutanoate + Thiamin diphosphate <=> 2-(alpha-Hydroxypropyl)thiamine diphosphate + CO2 (R10996, EC 1.2.4.4). Catalysed by 2-oxoisovalerate dehydrogenase E1 component subunit alpha: BME96_09310; 2-oxoisovalerate dehydrogenase E1 component subunit beta: BME96_09315.
2-(alpha-Hydroxypropyl)thiamine diphosphate + Enzyme N6-(lipoyl)lysine <=> Enzyme N6-(S-propyldihydrolipoyl)lysine + Thiamin diphosphate (R10997, EC 1.2.4.4). Catalysed by 2-oxoisovalerate dehydrogenase E1 component subunit alpha: BME96_09310; 2-oxoisovalerate dehydrogenase E1 component subunit beta: BME96_09315.
Enzyme N6-(S-propyldihydrolipoyl)lysine => Enzyme N6-(dihydrolipoyl)lysine + Propanoyl-CoA. Propanoyl-CoA + Enzyme N6-(dihydrolipoyl)lysine <=> CoA + Enzyme N6-(S-propyldihydrolipoyl)lysine (R10998, EC 2.3.1.168). Catalysed by 2-oxoisovalerate dehydrogenase E2 component (dihydrolipoyl transacylase): BME96_09320.
Enzyme N6-(dihydrolipoyl)lysine => Enzyme N6-(lipoyl)lysine. Enzyme N6-(dihydrolipoyl)lysine + NAD+ <=> Enzyme N6-(lipoyl)lysine + NADH + H+ (R07618, EC 1.8.1.4). Catalysed by dihydrolipoyl dehydrogenase: BME96_09305, BME96_11465.
Propanoate <=> Propanoyl phosphate. ATP + Propanoate <=> ADP + Propanoyl phosphate (R01353, EC 2.7.2.1). Catalysed by acetate kinase: BME96_07435.
beta-Alanine <=> 3-Oxopropanoate. beta-Alanine + 2-Oxoglutarate <=> 3-Oxopropanoate + L-Glutamate (R00908, EC 2.6.1.19). Catalysed by 4-aminobutyrate aminotransferase / (S)-3-amino-2-methylpropionate transaminase / 5-aminovalerate transaminase: BME96_14115.
Acetyl-CoA => Malonyl-CoA. ATP + Acetyl-CoA + HCO3- <=> ADP + Orthophosphate + Malonyl-CoA (R00742, EC 6.4.1.2). Catalysed by acetyl-CoA carboxylase, biotin carboxylase subunit: BME96_09210, BME96_10160; acetyl-CoA carboxylase carboxyl transferase subunit alpha: BME96_07590; acetyl-CoA carboxylase carboxyl transferase subunit beta: BME96_07585; acetyl-CoA carboxylase biotin carboxyl carrier protein: BME96_09205, BME96_10155.
(S)-Methylmalonate semialdehyde => Propanoyl-CoA. (S)-Methylmalonate semialdehyde + CoA + NAD+ <=> Propanoyl-CoA + CO2 + NADH + H+ (R00935, EC 1.2.1.27). Catalysed by malonate-semialdehyde dehydrogenase (acetylating) / methylmalonate-semialdehyde dehydrogenase: BME96_14705.
Succinate <=> Succinyl-CoA. ATP + Succinate + CoA <=> ADP + Orthophosphate + Succinyl-CoA (R00405, EC 6.2.1.5). Catalysed by succinyl-CoA synthetase alpha subunit: BME96_10825; succinyl-CoA synthetase beta subunit: BME96_10830.
Glycerone phosphate => Methylglyoxal. Glycerone phosphate <=> Methylglyoxal + Orthophosphate (R01016, EC 4.2.3.3). Catalysed by methylglyoxal synthase: BME96_09830.
(S)-Lactaldehyde <=> Methylglyoxal. (S)-Lactaldehyde + NADP+ <=> Methylglyoxal + NADPH + H+ (R02260, EC 1.1.1.283). Catalysed by methylglyoxal/glyoxal reductase: BME96_14140.
